Organism: Peronospora effusa. Proteins placed by automatic annotation (unreviewed entries).

Sub-pathway: acetoacetate and fumarate from L-phenylalanine
Step 2 of 6: tyrosine transaminase (EC 2.6.1.5); aromatic-amino-acid transaminase (EC 2.6.1.57). Genes: DD238_001962 (A0A3M6VNM2)
  L-tyrosine + 2-oxoglutarate = 3-(4-hydroxyphenyl)pyruvate + L-glutamate [RHEA:15093]

Pathway: L-phenylalanine degradation (amino-acid degradation) in Peronospora effusa.
